Organism: Miscanthus sinensis
Source: MapMan bin assignment (PLAZA 5.0)

Platform ATPase component (13):
Misin01G213400 Misin01G479300 Misin01G485900 Misin02G207700 Misin02G472700 Misin02G484400 Misin06G401600 Misin07G318500 Misin11G130200 Misin12G137500 Misin13G096400 Misin18G001600 Misin18G001800

Component (6):
Misin05G086900, Misin05G368700, Misin06G080400, Misin07G063900, Misin11G190100, Misin12G197000

Component (2):
Misin05G366000, Misin06G337800

MapMan bin: Protein homeostasis > ubiquitin-proteasome system > membrane-associated protein degradation > CDC48-NPL4-UFD1 chaperone complex
Identifier: 19.2.4.1
Parent bin: Protein homeostasis > ubiquitin-proteasome system > membrane-associated protein degradation
Child terms with annotated genes: Protein homeostasis > ubiquitin-proteasome system > membrane-associated protein degradation > CDC48-NPL4-UFD1 chaperone complex > platform ATPase component CDC48 (13); Protein homeostasis > ubiquitin-proteasome system > membrane-associated protein degradation > CDC48-NPL4-UFD1 chaperone complex > component UFD1 (6); Protein homeostasis > ubiquitin-proteasome system > membrane-associated protein degradation > CDC48-NPL4-UFD1 chaperone complex > component NPL4 (2)
